Exopolysaccharide biosynthesis - Candidatus Accumulibacter phosphatis
KEGG pathway app00543
Organism: Candidatus Accumulibacter phosphatis (Prokaryotes > Bacteria > Betaproteobacteria > Accumulibacter)
Projected from a reference pathway through KEGG orthologs, so not all of it need apply to this organism.
Class: Metabolism > Glycan biosynthesis and metabolism

Extracellular polysaccharides or exopolysaccharides (EPS) are diverse macromolecules synthesized by microorganisms and secreted into the surrounding environment. Major parts of biofilms for bacterial communities are formed by exopolysaccharides, such as colonic acid, alginate, Psl polysaccharide, poly-N-acetyl-glucosamine and vibrio polysaccharide. Other examples of EPSs include amylovoran and stewartan in plant-pathogenic bacteria, as well as industrially used xanthan.

Genes:
- CAP2UW1_1962: glycosyl transferase family 4 [K02851; EC 2.7.8.33, 2.7.8.35]
- CAP2UW1_2856: polysaccharide deacetylase [K11936; EC 2.4.1.-]
- CAP2UW1_2018: serine O-acetyltransferase [K00640; EC 2.3.1.30]
